Organism: Immundisolibacter cernigliae TR3.2, genome GCF_001697225.1 (Gammaproteobacteria); 15 of 15 orthologous groups of one pathway present.

- AccA, Acetyl-CoA carboxylase alpha subunit (COG0825; EC 6.4.1.2): PG2T_RS13805 (WP_068806735.1, 319 aa)
  hydrogencarbonate + acetyl-CoA + ATP = malonyl-CoA + ADP + phosphate + H(+)
- AccB, Biotin carboxyl carrier protein (COG0511): PG2T_RS09355 (WP_068804490.1, 144 aa)
- AccC, Biotin carboxylase (COG0439; EC 6.3.4.14): PG2T_RS09360 (WP_068804492.1, 447 aa)
  N(6)-biotinyl-L-lysyl-[protein] + hydrogencarbonate + ATP = N(6)-carboxybiotinyl-L-lysyl-[protein] + ADP + phosphate + H(+)
- AccD, Acetyl-CoA carboxylase beta subunit (COG0777; EC 6.4.1.2): PG2T_RS09255 (WP_075968166.1, 286 aa)
  hydrogencarbonate + acetyl-CoA + ATP = malonyl-CoA + ADP + phosphate + H(+)
- FabD, Malonyl CoA-acyl carrier protein transacylase (COG0331; EC 2.3.1.39): PG2T_RS04695 (WP_068803056.1, 311 aa)
  holo-[ACP] + malonyl-CoA = malonyl-[ACP] + CoA
- FabH, 3-oxoacyl-[acyl-carrier-protein] synthase III (COG0332; EC 2.3.1.41;EC 2.3.1.180): PG2T_RS04690 (WP_193399825.1, 321 aa)
  a fatty acyl-[ACP] + malonyl-[ACP] + H(+) = a 3-oxoacyl-[ACP] + holo-[ACP] + CO2; malonyl-[ACP] + acetyl-CoA + H(+) = 3-oxobutanoyl-[ACP] + CO2 + CoA
- FabG, 3-oxoacyl-[acyl-carrier-protein] reductase (COG1028; EC 1.1.1.100): PG2T_RS00625 (WP_202816384.1, 289 aa), PG2T_RS00640 (WP_068802360.1, 264 aa), PG2T_RS01790 (WP_068802558.1, 304 aa), PG2T_RS01830 (WP_068802565.1, 246 aa), PG2T_RS01965 (WP_068802584.1, 260 aa), PG2T_RS01995 (WP_068802589.1, 272 aa), PG2T_RS03600 (WP_068802866.1, 250 aa), PG2T_RS03680 (WP_068802880.1, 263 aa), PG2T_RS03770 (WP_068802895.1, 297 aa), PG2T_RS04480 (WP_068803017.1, 249 aa), PG2T_RS04700 (WP_202816474.1, 247 aa), PG2T_RS05085 (WP_068803168.1, 245 aa), PG2T_RS05350 (WP_068803242.1, 256 aa), PG2T_RS05455 (WP_068803270.1, 255 aa), PG2T_RS05640 (WP_068803321.1, 264 aa), PG2T_RS07285 (WP_068803816.1, 265 aa), PG2T_RS08085 (WP_068807979.1, 258 aa), PG2T_RS08570 (WP_068804229.1, 271 aa), PG2T_RS09645 (WP_068804587.1, 266 aa), PG2T_RS09705 (WP_068804613.1, 260 aa), PG2T_RS10120 (WP_068804827.1, 257 aa), PG2T_RS10235 (WP_257756416.1, 308 aa), PG2T_RS10295 (WP_068804914.1, 259 aa), PG2T_RS10480 (WP_068805000.1, 262 aa), PG2T_RS11305 (WP_068805455.1, 250 aa), PG2T_RS11320 (WP_068805463.1, 253 aa), PG2T_RS11515 (WP_068805540.1, 253 aa), PG2T_RS12100 (WP_202816338.1, 275 aa), PG2T_RS14340 (WP_068807004.1, 256 aa), PG2T_RS14350 (WP_202816362.1, 125 aa), PG2T_RS14735 (WP_068807205.1, 248 aa), PG2T_RS14770 (WP_068807219.1, 261 aa)
  a (3R)-hydroxyacyl-[ACP] + NADP(+) = a 3-oxoacyl-[ACP] + NADPH + H(+)
- FabA, 3-hydroxymyristoyl/3-hydroxydecanoyl-[acyl carrier protein] dehydratase (COG0764; EC 4.2.1.59): PG2T_RS05030 (WP_068803151.1, 107 aa), PG2T_RS07680 (WP_241270814.1, 180 aa), PG2T_RS13830 (WP_068806749.1, 151 aa)
  a (3R)-hydroxyacyl-[ACP] = a (2E)-enoyl-[ACP] + H2O
- FabI, Enoyl-[acyl-carrier-protein] reductase (COG0623; EC 1.3.1.9): PG2T_RS08230 (WP_068804112.1, 258 aa)
  a 2,3-saturated acyl-[ACP] + NAD(+) = a (2E)-enoyl-[ACP] + NADH + H(+)
- FabB, 3-oxoacyl-[acyl-carrier-protein] synthase (COG0304; EC 2.3.1.41): PG2T_RS04710 (WP_075968209.1, 413 aa), PG2T_RS05015 (WP_068803146.1, 264 aa), PG2T_RS05020 (WP_068803147.1, 393 aa), PG2T_RS07675 (WP_068803942.1, 406 aa)
  a fatty acyl-[ACP] + malonyl-[ACP] + H(+) = a 3-oxoacyl-[ACP] + holo-[ACP] + CO2
- PaaJ, Acetyl-CoA acetyltransferase (COG0183; EC 2.3.1.9): PG2T_RS00865 (WP_068802400.1, 391 aa), PG2T_RS04775 (WP_068803072.1, 389 aa), PG2T_RS12265 (WP_068805933.1, 392 aa), PG2T_RS13700 (WP_068806693.1, 400 aa), PG2T_RS14065 (WP_068806874.1, 402 aa)
  2 acetyl-CoA = acetoacetyl-CoA + CoA
- FadB, 3-hydroxyacyl-CoA dehydrogenase (COG1250; EC 1.1.1.35): PG2T_RS03505 (WP_068802851.1, 755 aa), PG2T_RS14070 (WP_068806876.1, 708 aa)
  a (3S)-3-hydroxyacyl-CoA + NAD(+) = a 3-oxoacyl-CoA + NADH + H(+)
- CaiD, Enoyl-CoA hydratase/carnithine racemase (COG1024; EC 4.2.1.17;EC 4.2.1.149): PG2T_RS00090 (WP_068802266.1, 259 aa), PG2T_RS00095 (WP_068802267.1, 263 aa), PG2T_RS02625 (WP_068802696.1, 266 aa), PG2T_RS03505 (WP_068802851.1, 755 aa), PG2T_RS05465 (WP_068803274.1, 267 aa), PG2T_RS05730 (WP_068803353.1, 258 aa), PG2T_RS05850 (WP_083214799.1, 270 aa), PG2T_RS08100 (WP_068804080.1, 268 aa), PG2T_RS09140 (WP_068804418.1, 273 aa), PG2T_RS10990 (WP_068805248.1, 263 aa), PG2T_RS12250 (WP_068805925.1, 263 aa), PG2T_RS13295 (WP_068806477.1, 260 aa), PG2T_RS14070 (WP_068806876.1, 708 aa), PG2T_RS14395 (WP_068807031.1, 273 aa)
  (1) a 4-saturated-(3S)-3-hydroxyacyl-CoA = a (3E)-enoyl-CoA + H2O. (2) a (3S)-3-hydroxyacyl-CoA = a (2E)-enoyl-CoA + H2O; (R)-carnitinyl-CoA = crotonobetainyl-CoA + H2O
- CaiA, Acyl-CoA dehydrogenase (COG1960; EC 1.3.99.-): PG2T_RS00815 (WP_068802392.1, 542 aa), PG2T_RS01490 (WP_075968117.1, 392 aa), PG2T_RS02670 (WP_068802703.1, 388 aa), PG2T_RS03185 (WP_068802797.1, 397 aa), PG2T_RS03710 (WP_068802884.1, 389 aa), PG2T_RS04960 (WP_068803127.1, 395 aa), PG2T_RS05460 (WP_068803272.1, 553 aa), PG2T_RS06020 (WP_068803457.1, 422 aa), PG2T_RS06025 (WP_068803459.1, 353 aa), PG2T_RS07490 (WP_068803888.1, 399 aa), PG2T_RS07500 (WP_068803890.1, 376 aa), PG2T_RS08090 (WP_068804076.1, 392 aa), PG2T_RS09145 (WP_068804420.1, 385 aa), PG2T_RS10505 (WP_068805012.1, 810 aa), PG2T_RS10995 (WP_068805251.1, 384 aa), PG2T_RS12160 (WP_068805880.1, 392 aa), PG2T_RS12270 (WP_068805936.1, 386 aa), PG2T_RS12560 (WP_068806093.1, 359 aa), PG2T_RS12565 (WP_068806096.1, 385 aa), PG2T_RS13290 (WP_068806474.1, 387 aa)
- AcpP, Acyl carrier protein (COG0236): PG2T_RS02995 (WP_236953323.1, 879 aa), PG2T_RS04705 (WP_068803058.1, 81 aa), PG2T_RS04860 (WP_068803095.1, 82 aa), PG2T_RS05045 (WP_068803156.1, 92 aa), PG2T_RS09040 (WP_068804383.1, 80 aa)

Pathway or system: Fatty acids biosynthesis.
